Organism: Oropetium thomaeum
Source: MapMan bin assignment (PLAZA 5.0)

Genes assigned to this bin (1):
- Ot_Chr1_g26398

MapMan bin: Amino acid metabolism > biosynthesis > aspartate family > aspartate-derived amino acids > homoserine kinase
Identifier: 4.1.2.2.5
Parent bin: Amino acid metabolism > biosynthesis > aspartate family > aspartate-derived amino acids
